Protein neddylation in Oceanodroma tethys

Class: Protein modification. Proteins placed by automatic annotation (unreviewed entries).

Other members. Genes: Uba3 (HYDTET_R06236, A0A7K9LTT0), Nae1 (HYDTET_R06374, A0A7K9MX25)
